Organism: Digitaria exilis
Source: MapMan bin assignment (PLAZA 5.0)

Genes assigned to this bin (9):
Dexi5A01G0000990, Dexi6A01G0014280, Dexi6A01G0019170, Dexi6B01G0012570, Dexi7A01G0001150, Dexi7B01G0001250, Dexi7B01G0002090, Dexi8B01G0008800, DexiUA01G0009300

MapMan bin: Solute transport > carrier-mediated transport > manganese/calcium cation transporter (BICAT)
Identifier: 24.2.20
Parent bin: Solute transport > carrier-mediated transport
